Gut microbiome atlas model msp_1002: Methane metabolism
Organism: unclassified Ruminococcaceae (metagenomic species pangenome msp_1002)
5 reactions.
The model file names no subsystems; reactions are grouped by the subsystem or pathway that their identifiers have in BiGG, VMH, KEGG or MetaCyc, so a group may be only a fragment of its pathway.

1. carbon-monoxide,water:ferredoxin oxidoreductase, EC 1.2.7.4
   H2O + CO + Oxidizedferredoxin <-> CO2 + 3 H+ + Reducedferredoxin  (cytosol)

2. rxn07849, EC 1.2.99.5
   H2O + Formylmethanofuran <-> Formate + Methanofuran  (cytosol)

3. ATP:D-fructose-6-phosphate 1-phosphotransferase, EC 2.7.1.11
   ATP + D-fructose-6-phosphate -> ADP + D-fructose-1,6-bisphosphate  (cytosol)

4. D-Fructose-1,6-bisphosphate 1-phosphohydrolase, EC 3.1.3.11
   H2O + D-fructose-1,6-bisphosphate -> Phosphate + H+ + D-fructose-6-phosphate  (cytosol)

5. D-Fructose-1,6-bisphosphate D-glyceraldehyde-3-phosphate-lyase, EC 4.1.2.13
   D-fructose-1,6-bisphosphate <-> Glycerone-phosphate + Glyceraldehyde3-phosphate  (cytosol)